Galactose metabolism in Pseudoramibacter porci

Class: Carbohydrate metabolism. Proteins placed by automatic annotation (unreviewed entries).

Member: UDP-glucose 4-epimerase (EC 5.1.3.2). Genes: galE (FYJ52_06940, A0A7X2NGJ7)
  UDP-alpha-D-glucose = UDP-alpha-D-galactose [RHEA:22168]
